S-adenosyl-L-methionine biosynthesis in Gilliamella intestini

Class: Amino-acid biosynthesis. Proteins placed by automatic annotation (unreviewed entries).

Sub-pathway: S-adenosyl-L-methionine from L-methionine
Step 1 of 1: methionine adenosyltransferase (EC 2.5.1.6). Genes: metK (GA0061080_104416, A0A1C4CNX9)
  L-methionine + ATP + H2O = S-adenosyl-L-methionine + phosphate + diphosphate [RHEA:21080]
